A KEGG organism pathway
Organism: Entamoeba dispar (Eukaryotes > Protists > Amoebozoa > Entamoeba)
The steps and any description are KEGG's general ones. This genome's genes are matched to them by orthology.

[Reactions]
- L-Methionine => S-Adenosyl-L-methionine. Orthophosphate + Diphosphate + S-Adenosyl-L-methionine <=> ATP + L-Methionine + H2O (R00177, EC 2.5.1.6). Catalysed by S-adenosylmethionine synthetase: EDI_134010.
- cis-beta-D-Glucosyl-2-hydroxycinnamate => cis-2-Hydroxycinnamate. cis-beta-D-Glucosyl-2-hydroxycinnamate + H2O <=> cis-2-Hydroxycinnamate + D-Glucose (R04998, EC 3.2.1.21). Catalysed by beta-glucosidase: EDI_195350.

[Compounds on the reference map, across all species]
S-Adenosyl-L-methionine; Acetyl-CoA; Oxaloacetate; L-Aspartate; L-Methionine; Phosphoenolpyruvate; L-Tryptophan; L-Phenylalanine; L-Tyrosine; Malonyl-CoA; Anthranilate; Agmatine; p-Coumaroyl-CoA; Chorismate; Prephenate; Caffeoyl-CoA; Geranylgeranyl diphosphate; Feruloyl-CoA; trans-Cinnamate; trans,trans-Farnesyl diphosphate; Indole; Shikimate; Coniferyl alcohol; Squalene; Bergaptol; Xanthotoxol; (S)-2,3-Epoxysqualene; 1-O-Galloyl-beta-D-glucose; 3-(2-Hydroxyphenyl)propanoate; Gallate; Scopolin; Bergapten; Scopoletin; trans-2-Hydroxycinnamate; Xanthotoxin; Isopimpinellin; Dihydrocoumarin; 3-Dehydroshikimate; 5-Hydroxyxanthotoxin; Indoleglycerol phosphate; p-Coumaroylagmatine; Pentagalloylglucose; DIMBOA-glucoside; trans-beta-D-Glucosyl-2-hydroxycinnamate; Nicotianamine; (+)-Pinoresinol; cis-2-Hydroxycinnamate; cis-beta-D-Glucosyl-2-hydroxycinnamate; Coumarin; Zeaxanthin; Dronabinol; Cannabidiol; Gramine; Hordatine A; Hordatine B; Crocetin; Crocin; beta-Amyrin; Echinocystic acid; Ginsenoside Rg1; Quillaic acid; Angelicin; Esculetin; Fraxetin; Marmesin; Psoralen; Scoparone; Umbelliferone; Deoxypodophyllotoxin; Dihydroanhydropodorhizol; Lariciresinol; Matairesinol; Cannabidiolic acid; Podophyllotoxin; 3-Hydroxyindolin-2-one; Indolin-2-one; 2'-Deoxymugineic acid; 3''-Deamino-3''-oxonicotianamine; Mugineic acid; 3-Epihydroxymugineic acid; 3-Epihydroxy-2'-deoxymugineic acid; HBOA; DIBOA; DIBOA-glucoside; Picrocrocin; Safranal; Oleanolic acid; trans-Crocetin (beta-D-glucosyl) (beta-D-gentibiosyl) ester; TRIBOA-glucoside; Isoscopoletin; Osthenol; Demethylsuberosin; Secoisolariciresinol; Feruloylagmatine; (+)-Columbianetin; Crocetin dialdehyde; (3S)-3-Hydroxycyclocitral; Dammarenediol-II; beta-D-Glucosyl crocetin; Bis(beta-D-glucosyl) crocetin; beta-D-Gentiobiosyl crocetin; Cannabigerolate; 3,5,7-Trioxododecanoyl-CoA; 2,4-Dihydroxy-6-pentylbenzoate; (-)-Lariciresinol; (-)-Pinoresinol; (+)-Secoisolariciresinol; Ginsenoside Rb1; Protopanaxadiol; Protopanaxatriol; Ginsenoside Rd; Ginsenoside Rg3; Ginsenoside F2; Ginsenoside F1; beta-Citraurin; Bursehernin; (-)-5'-Demethylyatein; Pluviatolide; 6-Hydroxyferuloyl-CoA; 3-(Aminomethyl)indole; (1H-Indol-3-yl)-N-methylmethanamine; Delta9-Tetrahydrocannabinolate; Sideretin; 2,4-Dihydroxycinnamoyl-CoA; Ginsenoside C-K; (20S)-Ginsenoside Rh2; Ginsenoside Rh1; Bergamottin; Epoxybergamottin; 6',7'-Dihydroxybergamottin; 3,5-Dehydroshikimate; 5,8-Dihydroxypsoralen; 8-Hydroxybergapten; 6,7,8-Trihydroxycoumarin; Quillaic acid 3-O-beta-D-glucuronide; Quillaic acid 3-O-beta-D-galactosyl-1,2-beta-D-glucuronide; Quillaic acid 3-O-beta-D-xylosyl-1,3-(beta-D-galactosyl-1,2)-beta-D-glucuronide; Quillaic acid 3-O-alpha-L-rhamnosyl-1,3-(beta-D-galactosyl-1,2)-beta-D-glucuronide; Quillaic acid 3-O-beta-D-xylosyl-1,3-(beta-D-galactosyl-1,2)-beta-D-glucuronide-28-O-beta-D-fucoside; Quillaic acid 3-O-alpha-L-rhamnosyl-1,3-(beta-D-galactosyl-1,2)-beta-D-glucuronide-28-O-beta-D-fucoside; Quillaic acid 3-O-beta-D-xylosyl-1,3-(beta-D-galactosyl-1,2)-beta-D-glucuronide-28-O-alpha-L-rhamnosyl-1,2-beta-D-fucoside; Quillaic acid 3-O-alpha-L-rhamnosyl-1,3-(beta-D-galactosyl-1,2)-beta-D-glucuronide-28-O-alpha-L-rhamnosyl-1,2-beta-D-fucoside; Quillaic acid 3-O-beta-D-xylosyl-1,3-(beta-D-galactosyl-1,2)-beta-D-glucuronide-28-O-beta-D-xylosyl-1,4-alpha-L-rhamnosyl-1,2-beta-D-fucoside; Quillaic acid 3-O-alpha-L-rhamnosyl-1,3-(beta-D-galactosyl-1,2)-beta-D-glucuronide-28-O-beta-D-xylosyl-1,4-alpha-L-rhamnosyl-1,2-beta-D-fucoside; Quillaic acid 3-O-beta-D-xylosyl-1,3-(beta-D-galactosyl-1,2)-beta-D-glucuronide-28-O-beta-D-xylosyl-1,3-beta-D-xylosyl-1,4-alpha-L-rhamnosyl-1,2-beta-D-fucoside; Quillaic acid 3-O-alpha-L-rhamnosyl-1,3-(beta-D-galactosyl-1,2)-beta-D-glucuronide-28-O-beta-D-xylosyl-1,3-beta-D-xylosyl-1,4-alpha-L-rhamnosyl-1,2-beta-D-fucoside; Quillaic acid 3-O-beta-D-xylosyl-1,3-(beta-D-galactosyl-1,2)-beta-D-glucuronide-28-O-beta-D-apiosyl-1,3-beta-D-xylosyl-1,4-alpha-L-rhamnosyl-1,2-beta-D-fucoside; Quillaic acid 3-O-alpha-L-rhamnosyl-1,3-(beta-D-galactosyl-1,2)-beta-D-glucuronide-28-O-beta-D-apiosyl-1,3-beta-D-xylosyl-1,4-alpha-L-rhamnosyl-1,2-beta-D-fucoside; Quillaic acid 3-O-beta-D-xylosyl-1,3-(beta-D-galactosyl-1,2)-beta-D-glucuronide 28-O-beta-D-apiosyl-1,3-beta-D-xylosyl-1,4-(beta-D-glucosyl-1,3)-alpha-L-rhamnosyl-1,2-(alpha-L-rhamnosyl-1,3)-4-O-acetyl-beta-D-fucoside

Name of this pathway: Biosynthesis of various plant secondary metabolites - Entamoeba dispar
KEGG pathway edi00999
Class: Metabolism > Biosynthesis of other secondary metabolites

[Related pathways]
- Glycolysis / Gluconeogenesis; Cysteine and methionine metabolism; Phenylalanine, tyrosine and tryptophan biosynthesis; Terpenoid backbone biosynthesis
